RNA polymerase - Salegentibacter sp. T436
KEGG pathway salt03020
Organism: Salegentibacter sp. T436 (Prokaryotes > Bacteria > Bacteroidota > Salegentibacter)
Genes are placed on KEGG's reference pathway by orthology. The organism may not use every step.
Only part of this genome's gene assignments is listed here.
Class: Genetic Information Processing > Transcription

Genes
AO058_01640: DNA-directed RNA polymerase subunit alpha [K03040; EC 2.7.7.6]
rpoB (AO058_08200): DNA-directed RNA polymerase subunit beta [K03043; EC 2.7.7.6]
AO058_08205: DNA-directed RNA polymerase subunit beta' [K03046; EC 2.7.7.6]
